Pentose phosphate pathway in Sinorhizobium alkalisoli

Class: Carbohydrate degradation. Proteins placed by automatic annotation (unreviewed entries).

Sub-pathway: D-ribose 5-phosphate from D-ribulose 5-phosphate (non-oxidative stage)
Step 1 of 1: ribose-5-phosphate isomerase (EC 5.3.1.6). Genes: rpiA (A8M32_11135, A0A1E3VCM6)
  aldehydo-D-ribose 5-phosphate = D-ribulose 5-phosphate [RHEA:14657]

Sub-pathway: D-glyceraldehyde 3-phosphate and beta-D-fructose 6-phosphate from D-ribose 5-phosphate and D-xylulose 5-phosphate (non-oxidative stage)
Step 2 of 3: transaldolase (EC 2.2.1.2). Genes: tal (A8M32_12280, A0A1E3VB66)
  D-sedoheptulose 7-phosphate + D-glyceraldehyde 3-phosphate = D-erythrose 4-phosphate + beta-D-fructose 6-phosphate [RHEA:17053]

Sub-pathway: D-ribulose 5-phosphate from D-glucose 6-phosphate (oxidative stage)
Step 1 of 3: glucose-6-phosphate dehydrogenase (NADP(+)) (EC 1.1.1.49); glucose-6-phosphate dehydrogenase [NAD(P)(+)] (EC 1.1.1.363). Genes: zwf (A8M32_16285, A0A1E3V857)
  D-glucose 6-phosphate + NADP(+) = 6-phospho-D-glucono-1,5-lactone + NADPH + H(+) [RHEA:15841]
Step 2 of 3: 6-phosphogluconolactonase (EC 3.1.1.31). Genes: pgl (A8M32_16290, A0A1E3V9E9)
  6-phospho-D-glucono-1,5-lactone + H2O = 6-phospho-D-gluconate + H(+) [RHEA:12556]
Step 3 of 3: phosphogluconate dehydrogenase (NADP(+)-dependent, decarboxylating) (EC 1.1.1.44). Genes: A8M32_10500 (A0A1E3VDF8)
  6-phospho-D-gluconate + NADP(+) = D-ribulose 5-phosphate + CO2 + NADPH [RHEA:10116]
